One subsystem of Gut microbiome atlas model msp_0616, a genome-scale metabolic model of Prevotella buccae (metagenomic species pangenome msp_0616): 45 reactions.
The model file names no subsystems; reactions are grouped by the subsystem or pathway that their identifiers have in BiGG, VMH, KEGG or MetaCyc, so a group may be only a fragment of its pathway.

1. UDPglucose pyrophosphohydrolase, EC 3.6.1.8, 3.6.1.9, 3.6.1.45
   H2O + UDP-glucose => Glucose-1-phosphate + UMP  (cytosol)

2. ATP:nucleoside-phosphate phosphotransferase, EC 2.7.4.4, 2.7.4.14, 2.7.4.22, 2.7.4.-
   ATP + UMP <=> ADP + UDP  (cytosol)

3. Uridine 5'-monophosphate phosphohydrolase, EC 3.1.3.5, 3.1.3.5
   H2O + UMP => Phosphate + H+ + Uridine  (cytosol)

4. ATP:uridine 5'-phosphotransferase, EC 2.7.1.48
   ATP + Uridine => ADP + UMP  (cytosol)

5. Orotidine-5'-phosphate carboxy-lyase, EC 4.1.1.23
   H+ + Orotidylic acid <=> CO2 + UMP  (cytosol)

6. UTP:uridine 5'-phosphotransferase, EC 2.7.1.48
   UTP + Uridine => UDP + UMP  (cytosol)

7. GTP:uridine 5'-phosphotransferase, EC 2.7.1.48
   GTP + Uridine => GDP + UMP  (cytosol)

8. ITP:uridine 5'-phosphotransferase, EC 2.7.1.48
   ITP + Uridine => IDP + UMP  (cytosol)

9. Uridine:orthophosphate ribosyltransferase, EC 2.4.2.2, 2.4.2.3
   Phosphate + H+ + Uridine <=> Uracil + Ribose 1-phosphate  (cytosol)

10. UMP:pyrophosphate phosphoribosyltransferase, EC 2.4.2.9
   Uracil + PRPP => PPi + UMP  (cytosol)

11. deoxyuridine:orthophosphate 2-deoxy-D-ribosyltransferase, EC 2.4.2.1, 2.4.2.4, 2.4.2.23, 2.4.2.2
   Phosphate + H+ + Deoxyuridine <=> Uracil + deoxyribose-1-phosphate  (cytosol)

12. dGTP:uridine 5'-phosphotransferase, EC 2.7.1.48
   dGTP + Uridine => UMP + dGDP  (cytosol)

13. dUTP:uridine 5'-phosphotransferase, EC 2.7.1.48
   Uridine + dUTP => UMP + dUDP  (cytosol)

14. Cytidine-5'-monophosphate phosphoribo(deoxyribo)hydrolase, EC 3.2.2.10
   H2O + CMP <=> ribose-5-phosphate + Cytosine  (cytosol)

15. Cytidine-5'-monophosphate phosphohydrolase, EC 3.1.3.5, 3.1.3.5
   H2O + CMP => Phosphate + H+ + Cytidine  (cytosol)

16. ATP:cytidine 5'-phosphotransferase, EC 2.7.1.48
   ATP + Cytidine => ADP + CMP  (cytosol)

17. UTP:cytidine 5'-phosphotransferase, EC 2.7.1.48
   UTP + Cytidine => UDP + CMP  (cytosol)

18. GTP:cytidine 5'-phosphotransferase, EC 2.7.1.48
   GTP + Cytidine => GDP + CMP  (cytosol)

19. ITP:cytidine 5'-phosphotransferase, EC 2.7.1.48
   ITP + Cytidine => CMP + IDP  (cytosol)

20. Cytidine aminohydrolase, EC 3.5.4.5
   H2O + H+ + Cytidine => NH3 + Uridine  (cytosol)

21. dGTP:cytidine 5'-phosphotransferase, EC 2.7.1.48
   dGTP + Cytidine => CMP + dGDP  (cytosol)

22. dUTP:cytidine 5'-phosphotransferase, EC 2.7.1.48
   dUTP + Cytidine => CMP + dUDP  (cytosol)

23. ATP:CMP phosphotransferase, EC 2.7.4.14
   ATP + CMP <=> ADP + CDP  (cytosol)

24. UTP:ammonia ligase(ADP-forming), EC 6.3.4.2
   ATP + NH3 + UTP <=> ADP + Phosphate + CTP + 2 H+  (cytosol)

25. CTP pyrophosphohydrolase, EC 3.6.1.8
   H2O + CTP => PPi + CMP  (cytosol)

26. UTP:ammonia ligase(ADP-forming), EC 6.3.4.2
   H2O + ATP + L-Glutamine + UTP => ADP + Phosphate + L-Glutamate + CTP + 2 H+  (cytosol)

27. Carbon-dioxide:L-glutamine amido-ligase (ADP-forming,, EC 6.3.5.5
   H2O + 2 ATP + L-Glutamine + H2CO3 => 2 ADP + Phosphate + L-Glutamate + H+ + Carbamoylphosphate  (cytosol)

28. Carbamoyl-phosphate:L-aspartate carbamoyltransferase, EC 2.1.3.2
   L-Aspartate + Carbamoylphosphate => Phosphate + 2 H+ + N-Carbamoyl-L-aspartate  (cytosol)

29. (S)-Dihydroorotate amidohydrolase, EC 3.5.2.3
   H2O + S-Dihydroorotate <=> H+ + N-Carbamoyl-L-aspartate  (cytosol)

30. Uridine triphosphate pyrophosphohydrolase, EC 3.6.1.8, 3.6.1.19
   H2O + UTP => PPi + UMP  (cytosol)

31. ATP:dTMP phosphotransferase, EC 2.7.4.12, 2.7.4.9
   ATP + dTMP <=> ADP + dTDP  (cytosol)

32. Deoxycytidine aminohydrolase, EC 3.5.4.14, 3.5.4.5
   H2O + H+ + Deoxycytidine => NH3 + Deoxyuridine  (cytosol)

33. ATP:deoxyuridine 5'-phosphotransferase, EC 2.7.1.21
   ATP + Deoxyuridine => ADP + dUMP  (cytosol)

34. 5'-nucleotidase (dUMP), EC 3.1.3.5, 3.1.3.5
   H2O + dUMP => Phosphate + H+ + Deoxyuridine  (cytosol)

35. 2',3'-Cyclic UMP 3'-nucleotidohydrolase, EC 3.1.4.16
   H2O + 2',3'-Cyclic UMP => 3'-UMP  (cytosol)

36. Uridine 3'-monophosphate phosphohydrolase, EC 3.1.3.6
   H2O + 3'-UMP => Phosphate + H+ + Uridine  (cytosol)

37. 2',3'-Cyclic CMP 3'-nucleotidohydrolase, EC 3.1.4.16
   H2O + 2',3'-Cyclic CMP => 3'-CMP  (cytosol)

38. Cytidine 3'-phosphate phosphohydrolase, EC 3.1.3.6
   H2O + 3'-CMP => Phosphate + H+ + Cytidine  (cytosol)

39. Ribonucleotide reductase: UTP, EC 1.17.4.2
   UTP + trdrd => H2O + dUTP + trdox  (cytosol)

40. dUTP nucleotidohydrolase, EC 3.6.1.19, 3.6.1.23
   H2O + dUTP => PPi + dUMP  (cytosol)

41. TRDR, EC 1.6.4.5, 1.8.1.9
   NADP + trdrd => NADPH + H+ + trdox  (cytosol)

42. 2'-Deoxyuridine 5'-diphosphate:oxidized-thioredoxin, EC 1.17.4.1
   UDP + trdrd => H2O + dUDP + trdox  (cytosol)

43. (S)-Dihydroorotate:oxygen oxidoreductase, EC 1.3.3.1, 1.3.99.11
   O2 + S-Dihydroorotate => H2O2 + Orotate  (cytosol)

44. (S)-Dihydroorotate:(acceptor) oxidoreductase, EC 1.3.1.14, 1.3.99.11, 1.3.3.2
   NADH + H+ + Orotate => NAD + S-Dihydroorotate  (cytosol)

45. Orotidine-5'-phosphate:pyrophosphate phosphoribosyltransferase, EC 2.4.2.10
   PRPP + Orotate => PPi + Orotidylic acid  (cytosol)

Subsystem: Pyrimidine metabolism